Organism: Eutrema salsugineum
Source: EsalsugineumCyc enzyme list, placed on PMN pathways by enzyme name (computationally predicted pathway/genome database)

Reactions in order:
1. NADH + H2O => (R)-NADHX (spontaneous)
2. (R)-NADHX => (S)-NADHX (EC 5.1.99.6)
   enzyme: NADHX epimerase, encoded by THHALV10013217M.G
3. NADH + H2O => (S)-NADHX (spontaneous)
4. ATP + (S)-NADHX => H+ + phosphate + NADH + ADP (EC 4.2.1.93)
   enzyme: ATP-dependent NADH-hydrate dehydratase, encoded by THHALV10013830M.G
   follows step 2

Genes (2): THHALV10013217M.G, THHALV10013830M.G

This is the pathway NADH repair

Identifier: PWY-6938
Pathway class: Generation of Precursor Metabolites and Energy
Evidence in the reference record: computational

Summary (from the reference record of this pathway):
Studies in the 1950's have shown that glyceraldehyde 3-phosphate dehydrogenase slowly catalyzes the formation of a hydrated form of NADH, called NADHX, from NADH [PMID 13174589]. The equilibrium of this hydration reaction is in favor (100/1) of the hydrated form [PMID 3061454], making the reaction virtually irreversible. In addition, NADHX can be formed spontaneously from NADH under slightly acidic conditions.

NADHX and NADPHX are inhibitors of several dehydrogenases [PMID 9851831] and it is thus important to eliminate them. This is achieved by the enzyme ATP-dependent NAD(P)H-hydrate dehydratase which has been originally described from yeast [Meinhart56]. Upon identification of the yeast enzyme it was found that homologs are found in the overwhelming majority of eukaryotes and prokaryotes. The human and yeast enzymes also accept (S)-NADPHX, with higher maximal activity [PMID 21994945].

Since both (R)-NADHX and (S)-NADHX are formed, but ATP-dependent NAD(P)H-hydrate dehydratase can only accept the S-form, the R form needs to be epimerized to the S-form before it can converted back to NADH. This is achieved by the enzyme NADHX epimerase [PMID 21994945].

While the two enzymes are encoded by two different genes in yeast and humans, in Escherichia coli a single bifunctional protein (encoded by the YjeF gene) is responsible for catalyzing both reactions. However, that protein differs from the eukaryotic proteins by using ADP rather than ATP to drive the dehydration reaction [PMID 21994945].
